Pathway: beta-Lactam resistance - Chromobacterium violaceum
KEGG pathway cvi01501
Organism: Chromobacterium violaceum (Prokaryotes > Bacteria > Betaproteobacteria > Chromobacterium)
Genes are placed on KEGG's reference pathway by orthology. The organism may not use every step.
Class: Human Diseases > Drug resistance: antimicrobial

[Interactions and regulation (reference wiring, genes placed by orthology)]
  ampC inhibits beta-Lactam antibiotics.
  beta-Lactam antibiotics inhibits mrcA, mrdA, ftsI and the complex of acrB/acrD/CV_1626 [acrB] + acrE group (acrE, CV_2240 [acrA], CV_0435 [acrA], CV_0466 [acrA]) + natC/oprM/ibeB.
  beta-Lactam antibiotics indirectly activates ampG and oppB group (oppB, oppC, oppD, oppF, CV_4329 [oppA], CV_0800 [oppA]).
  oppB group indirectly activates CV_2073 [nagZ]/CV_0259 [nagZ].
  ampG indirectly activates CV_2073 [nagZ]/CV_0259 [nagZ].
  CV_3150 [bla2] inhibits beta-Lactam antibiotics.

[Genes]
  ampG (CV_0783): MFS family, muropeptide transporter [K08218]
  CV_2073: probable beta-N-acetylhexosaminidase [K01207; EC 3.2.1.52]
  CV_0259: probable glycosyl hyrolase, family 3 [K01207; EC 3.2.1.52]
  ampC (CV_1310): beta-lactamase [K01467; EC 3.5.2.6]
  CV_4329: probable oligopeptide ABC transporter system, substrate-binding protein [K15580]
  CV_0800: probable oligopeptide ABC transporter system, substrate-binding protein [K15580]
  oppB (CV_4328): oligopeptide transport system permease protein [K15581]
  oppC (CV_4327): oligopeptide transport system permease protein [K15582]
  oppD (CV_4326): oligopeptide transport system ATP-binding protein [K15583]
  oppF (CV_4325): oligopeptide ABC transport system ATP-binding protein OppF [K10823]
  CV_2456: probable transcriptional regulator, TetR family [K18129]
  CV_2240: probable multidrug efflux protein [K03585]
  CV_0435: probable multidrug efflux membrane permease [K03585]
  acrE (CV_1627): acriflavin resistance protein E precursor [K03585]
  CV_0466: conserved hypothetical protein [K03585]
  acrB (CV_2241): acriflavin resistance protein B [K18138]
  CV_1626: probable multidrug efflux protein [K18138]
  acrD (CV_0434): acriflavin resistance protein D [K18138]
  oprM (CV_0433): outer membrane efflux protein [K18139]
  ibeB (CV_2242): outer membrane drug efflux lipoprotein [K18139]
  natC (CV_3925): periplasmic type I secretion system [K12340]
  mrcA (CV_0834): peptidoglycan glycosyltransferase [K05366; EC 2.4.99.28, 3.4.16.4]
  mrdA (CV_4360): penicillin-binding protein 2 [K05515; EC 3.4.16.4]
  ftsI (CV_4349): penicillin-binding protein 3 precursor [K03587; EC 3.4.16.4]
  CV_3150: probable beta-lactamase precursor [K17837; EC 3.5.2.6]
